Organism: Siminovitchia fortis. Proteins placed by automatic annotation (unreviewed entries).

Sub-pathway: D-fructose 6-phosphate from N-acetylneuraminate
Step 5 of 5: glucosamine-6-phosphate deaminase (EC 3.5.99.6). Genes: nagB (D4N35_004680, A0A443IZB4)
  alpha-D-glucosamine 6-phosphate + H2O = beta-D-fructose 6-phosphate + NH4(+) [RHEA:12172]

Pathway: N-acetylneuraminate degradation (amino-sugar metabolism) in Siminovitchia fortis.
